Organism: Homo sapiens
Evidence: text mining, prediction, high-throughput screens or automatic expansion of pathway diagrams; not curated as such by hand

Text-mined or predicted regulation:
- Transcription factors without a cited paper, each regulates transcription of [this gene product]: CEBPA, CTCF, EGR1, FOXA1, HNF4A, PRDM14, STAT1, TFAP2C, TP53 [PAZAR, DoRothEA confidence D]; EOMES, NANOG [ReMap, DoRothEA confidence D]; GATA2 [ARACNe-GTEx, PAZAR, DoRothEA confidence D]

Target: SHROOM4
Identifier: Q9ULL8
Protein name: Protein Shroom4